One subsystem of EMBL GEMs Tepidiphilus margaritifer DSM 15129, a genome-scale metabolic model of Tepidiphilus margaritifer DSM 15129: 22 reactions and 23 genes.
The model file names no subsystems; reactions are grouped by the subsystem or pathway that their identifiers have in BiGG, VMH, KEGG or MetaCyc, so a group may be only a fragment of its pathway.

- L-Aspartate + GTP + IMP => N6-(1,2-Dicarboxyethyl)-AMP + GDP + 2 H+ + Phosphate in the cytosol. Adenylosuccinate synthase (EC 6.3.4.4), encoded by WP_028874589.1.
- N6-(1,2-Dicarboxyethyl)-AMP <=> AMP + Fumarate in the cytosol. Adenylsuccinate lyase (EC 4.3.2.2), encoded by WP_028874811.1.
- (S)-2-[5-Amino-1-(5-phospho-D-ribosyl)imidazole-4-carboxamido]succinate <=> 5-Amino-1-(5-Phospho-D-ribosyl)imidazole-4-carboxamide + Fumarate in the cytosol. Adenylosuccinate lyase (EC 4.3.2.2), encoded by WP_028874811.1.
- 10-Formyltetrahydrofolate + 5-Amino-1-(5-Phospho-D-ribosyl)imidazole-4-carboxamide <=> 5-Formamido-1-(5-phospho-D-ribosyl)imidazole-4-carboxamide + 5,6,7,8-Tetrahydrofolate in the cytosol. Phosphoribosylaminoimidazolecarboxamide formyltransferase (EC 2.1.2.3), encoded by WP_028874136.1.
- H2O + IMP <=> 5-Formamido-1-(5-phospho-D-ribosyl)imidazole-4-carboxamide in the cytosol. IMP cyclohydrolase (EC 3.5.4.10), encoded by WP_028874136.1.
- 10-Formyltetrahydrofolate + N1-(5-Phospho-D-ribosyl)glycinamide <=> N2-Formyl-N1-(5-phospho-D-ribosyl)glycinamide + H+ + 5,6,7,8-Tetrahydrofolate in the cytosol. Phosphoribosylglycinamide formyltransferase (EC 2.1.2.2), encoded by WP_028874862.1.
- ATP + N2-Formyl-N1-(5-phospho-D-ribosyl)glycinamide + L-Glutamine + H2O => ADP + 2-(Formamido)-N1-(5-phospho-D-ribosyl)acetamidine + L-Glutamate + H+ + Phosphate in the cytosol. Phosphoribosylformylglycinamidine synthase (EC 6.3.5.3), encoded by WP_028874749.1.
- ATP + 2-(Formamido)-N1-(5-phospho-D-ribosyl)acetamidine => ADP + 5-amino-1-(5-phospho-D-ribosyl)imidazole + 2 H+ + Phosphate in the cytosol. Phosphoribosylaminoimidazole synthase (EC 6.3.3.1), encoded by WP_028874858.1.
- 5-amino-1-(5-phospho-D-ribosyl)imidazole + ATP + Bicarbonate => 5-phosphoribosyl-5-carboxyaminoimidazole + ADP + H+ + Phosphate in the cytosol. Phosphoribosylaminoimidazole carboxylase (EC 6.3.4.18), encoded by WP_028874737.1.
- 5-amino-1-(5-phospho-D-ribosyl)imidazole-4-carboxylate <=> 5-phosphoribosyl-5-carboxyaminoimidazole in the cytosol. Phosphoribosylaminoimidazole carboxylase (mutase rxn) (EC 5.4.99.18), encoded by WP_037989866.1.
- L-Aspartate + Carbamoyl phosphate => N-Carbamoyl-L-aspartate + H+ + Phosphate in the cytosol. Aspartate carbamoyltransferase (EC 2.1.3.2), encoded by WP_028874320.1.
- (S)-Dihydroorotate + H2O <=> N-Carbamoyl-L-aspartate + H+ in the cytosol. Dihydroorotase (EC 3.5.2.3), encoded by WP_028874321.1 or WP_028874793.1.
- ATP + L-Glutamine + H2O + UTP => ADP + CTP + L-Glutamate + 2 H+ + Phosphate in the cytosol. CTP synthase (glutamine) (EC 6.3.4.2), encoded by WP_028874493.1.
- (S)-Dihydroorotate + O2 => Hydrogen peroxide + Orotate in the cytosol. Dihydoorotic acid dehydrogenase  irreversible (EC 1.3.99.11), encoded by WP_051240696.1.
- Orotidine 5'-phosphate + Diphosphate <=> Orotate + 5-Phospho-alpha-D-ribose 1-diphosphate in the cytosol. Orotate phosphoribosyltransferase (EC 2.4.2.10), encoded by WP_028874016.1.
- L-Glutamine + H2O + 5-Phospho-alpha-D-ribose 1-diphosphate => L-Glutamate + Diphosphate + 5-Phospho-beta-D-ribosylamine in the cytosol. Glutamine phosphoribosyldiphosphate amidotransferase (EC 2.4.2.14), encoded by WP_028874838.1.
- ATP + Glycine + 5-Phospho-beta-D-ribosylamine <=> ADP + N1-(5-Phospho-D-ribosyl)glycinamide + H+ + Phosphate in the cytosol. Phosphoribosylglycinamide synthase (EC 6.3.4.13), encoded by WP_037989258.1.
- H2O + IMP + NAD+ => H+ + NADH + Xanthosine 5'-phosphate in the cytosol. IMP dehydrogenase (EC 1.1.1.205), encoded by WP_028873768.1 or WP_028874821.1 or WP_028874891.1.
- ATP + Ammonium + Xanthosine 5'-phosphate => AMP + GMP + 2 H+ + Diphosphate in the cytosol. GMP synthase (EC 6.3.5.2), encoded by WP_051240839.1.
- ATP + L-Glutamine + H2O + Xanthosine 5'-phosphate => AMP + L-Glutamate + GMP + 2 H+ + Diphosphate in the cytosol. GMP synthase (EC 6.3.5.2), encoded by WP_028874890.1 or WP_051240839.1.
- H+ + Orotidine 5'-phosphate => CO2 + UMP in the cytosol. Orotidine-5'-phosphate decarboxylase (EC 4.1.1.23), encoded by WP_028874695.1.
- 5-amino-1-(5-phospho-D-ribosyl)imidazole-4-carboxylate + L-Aspartate + ATP => (S)-2-[5-Amino-1-(5-phospho-D-ribosyl)imidazole-4-carboxamido]succinate + ADP + H+ + Phosphate in the cytosol. Phosphoribosylaminoimidazolesuccinocarboxamide synthase (EC 6.3.2.6), encoded by WP_028874699.1.

Subsystem: Purine and Pyrimidine Biosynthesis